Organism: Ceratophyllum demersum
Source: MapMan bin assignment (PLAZA 5.0)

Genes assigned to this bin (1):
- CDE06G0214

MapMan bin: Solute transport > carrier-mediated transport > MPC pyruvate carrier complex > component MPC2
Identifier: 24.2.22.2
Parent bin: Solute transport > carrier-mediated transport > MPC pyruvate carrier complex
